Organism: Zea mays Oh7B
Source: MaizeGDB_E2P2_Oh7B E2P2 pathway table (computationally predicted pathway/genome database)

Reactions in order:
1. aldehydo-D-ribose 5-phosphate + D-glyceraldehyde 3-phosphate + L-glutamine => H+ + pyridoxal 5'-phosphate + L-glutamate + phosphate + 3 H2O (EC 4.3.3.6)
   enzyme: pyridoxal 5'-phosphate synthase (glutamine hydrolyzing), encoded by Zm00038ab120740, Zm00038ab184780, Zm00038ab212460, Zm00038ab305180

Genes (4): Zm00038ab120740, Zm00038ab184780, Zm00038ab212460, Zm00038ab305180

Pathway name: pyridoxal 5'-phosphate biosynthesis II

Identifier: PWY-6466
Synonyms: vitamin B6 biosynthesis
Pathway class: Vitamin B6 Biosynthesis
Linked pathways: pyridoxal 5'-phosphate -> 4-amino-2-methyl-5-diphosphomethylpyrimidine biosynthesis II; D-glyceraldehyde 3-phosphate -> Glycolysis; D-ribose 5-phosphate -> pentose phosphate pathway (non-oxidative branch); L-glutamine -> L-glutamine biosynthesis I
Evidence in the reference record: experimental
References: PMID 20919991, 15771487, 16157873, 19523954, 14764090, 12271461, 12649274, 9791124

Summary (from the reference record of this pathway):
Pyridoxal-5'-phosphate (PLP, vitamin B6) is an essential cofactor in all living systems [PMID 7748903]. It plays an important role in amino acid and carbohydrate metabolism and has also been implicated in singlet oxygen resistance [PMID 11701851]. Some anaerobic bacteria, such as E. coli, synthsize pyridoxal 5'-phosphate from D-erythrose-4-phosphate and 1-deoxy-D-xylulose 5-phosphate in a multistep pathway, as described in pyridoxal 5'-phosphate biosynthesis I in MetaCyc. However, most bacteria, as well as archaebacteria, fungi, and plants synthesize PLP in a single complex reaction, as described in here. The reaction is catalyzed by the pyridoxal 5'-phosphate synthase complex, a dimeric complex that includes two different subunits [PMID 16030023]. The glutamine hydrolase subunit (encoded by pdxT) catalyzes the hydrolysis of L-glutamine, producing L-glutamate and ammonia [PMID 14585832]. The ammonia is not released from the enzyme - instead, it is channeled to the active site of the synthase subunit (pdxS) by a 100Å tunnel. The synthase subunit (Pdx1, pdxS) condenses the ammonium with D-ribose-5-phosphate and D-glyceraldehyde-3-phosphate in a complex series of reactions and produces pyridoxal 5'-phosphate [PMID 18271580]. The purified proteins have been used in vitro in a reconstituted system [PMID 15771487], and a detailed model for the enzyme's mechanism has been suggested [PMID 17189272, 18271580, 18260082, 18516049].
